A KEGG organism pathway
Organism: Fibrobacter succinogenes (Prokaryotes > Bacteria > Fibrobacterota > Fibrobacter)
Projected from a reference pathway through KEGG orthologs, so not all of it need apply to this organism.

[Reactions]
UDP-N-acetyl-alpha-D-glucosamine => UDP-N-acetyl-3-(1-carboxyvinyl)-D-glucosamine. Phosphoenolpyruvate + UDP-N-acetyl-alpha-D-glucosamine <=> UDP-N-acetyl-3-(1-carboxyvinyl)-D-glucosamine + Orthophosphate (R00660, EC 2.5.1.7). Catalysed by UDP-N-acetylglucosamine 1-carboxyvinyltransferase: Fisuc_0193.
UDP-N-acetyl-3-(1-carboxyvinyl)-D-glucosamine => UDP-N-acetylmuramate. UDP-N-acetylmuramate + NAD+ <=> UDP-N-acetyl-3-(1-carboxyvinyl)-D-glucosamine + NADH + H+ (R03191, EC 1.3.1.98). Catalysed by UDP-N-acetylmuramate dehydrogenase: Fisuc_0293.
UDP-N-acetylmuramate => UDP-N-acetylmuramoyl-L-alanine. ATP + UDP-N-acetylmuramate + L-Alanine <=> ADP + Orthophosphate + UDP-N-acetylmuramoyl-L-alanine (R03193, EC 6.3.2.8). Catalysed by UDP-N-acetylmuramate--alanine ligase: Fisuc_0565, Fisuc_3116.
UDP-N-acetylmuramoyl-L-alanine => UDP-N-acetylmuramoyl-L-alanyl-D-glutamate. ATP + UDP-N-acetylmuramoyl-L-alanine + D-Glutamate <=> ADP + Orthophosphate + UDP-N-acetylmuramoyl-L-alanyl-D-glutamate (R02783, EC 6.3.2.9). Catalysed by UDP-N-acetylmuramoylalanine--D-glutamate ligase: Fisuc_2366.
UDP-N-acetylmuramoyl-L-alanyl-gamma-D-glutamyl-L-lysine + D-Alanyl-D-alanine => UDPMurNAc(oyl-L-Ala-D-gamma-Glu-L-Lys-D-Ala-D-Ala). ATP + UDP-N-acetylmuramoyl-L-alanyl-gamma-D-glutamyl-L-lysine + D-Alanyl-D-alanine <=> ADP + Orthophosphate + UDPMurNAc(oyl-L-Ala-D-gamma-Glu-L-Lys-D-Ala-D-Ala) (R04573, EC 6.3.2.10). Catalysed by UDP-N-acetylmuramoyl-tripeptide--D-alanyl-D-alanine ligase: Fisuc_0568.
UDPMurNAc(oyl-L-Ala-D-gamma-Glu-L-Lys-D-Ala-D-Ala) + di-trans,poly-cis-Undecaprenyl phosphate => MurAc(oyl-L-Ala-D-gamma-Glu-L-Lys-D-Ala-D-Ala)-diphospho-undecaprenol. UDPMurNAc(oyl-L-Ala-D-gamma-Glu-L-Lys-D-Ala-D-Ala) + di-trans,poly-cis-Undecaprenyl phosphate <=> UMP + MurAc(oyl-L-Ala-D-gamma-Glu-L-Lys-D-Ala-D-Ala)-diphospho-undecaprenol (R05629, EC 2.7.8.13). Catalysed by phospho-N-acetylmuramoyl-pentapeptide-transferase: Fisuc_0234.
MurAc(oyl-L-Ala-D-gamma-Glu-L-Lys-D-Ala-D-Ala)-diphospho-undecaprenol => Undecaprenyl-diphospho-N-acetylmuramoyl-(N-acetylglucosamine)-L-alanyl-gamma-D-glutamyl-L-lysyl-D-alanyl-D-alanine. MurAc(oyl-L-Ala-D-gamma-Glu-L-Lys-D-Ala-D-Ala)-diphospho-undecaprenol + UDP-N-acetyl-alpha-D-glucosamine <=> Undecaprenyl-diphospho-N-acetylmuramoyl-(N-acetylglucosamine)-L-alanyl-gamma-D-glutamyl-L-lysyl-D-alanyl-D-alanine + UDP (R05662, EC 2.4.1.227). Catalysed by UDP-N-acetylglucosamine--N-acetylmuramyl-(pentapeptide) pyrophosphoryl-undecaprenol N-acetylglucosamine transferase: Fisuc_0566.
UDP-N-acetylmuramoyl-L-alanyl-D-glutamate => UDP-N-acetylmuramoyl-L-alanyl-gamma-D-glutamyl-meso-2,6-diaminopimelate. ATP + UDP-N-acetylmuramoyl-L-alanyl-D-glutamate + meso-2,6-Diaminoheptanedioate <=> ADP + Orthophosphate + UDP-N-acetylmuramoyl-L-alanyl-gamma-D-glutamyl-meso-2,6-diaminopimelate (R02788, EC 6.3.2.13). Catalysed by UDP-N-acetylmuramoyl-L-alanyl-D-glutamate--2,6-diaminopimelate ligase: Fisuc_0569.
UDP-N-acetylmuramoyl-L-alanyl-gamma-D-glutamyl-meso-2,6-diaminopimelate + D-Alanyl-D-alanine => UDP-N-acetylmuramoyl-L-alanyl-D-glutamyl-6-carboxy-L-lysyl-D-alanyl-D-alanine. ATP + UDP-N-acetylmuramoyl-L-alanyl-gamma-D-glutamyl-meso-2,6-diaminopimelate + D-Alanyl-D-alanine <=> ADP + Orthophosphate + UDP-N-acetylmuramoyl-L-alanyl-D-glutamyl-6-carboxy-L-lysyl-D-alanyl-D-alanine (R04617, EC 6.3.2.10). Catalysed by UDP-N-acetylmuramoyl-tripeptide--D-alanyl-D-alanine ligase: Fisuc_0568.
UDP-N-acetylmuramoyl-L-alanyl-D-glutamyl-6-carboxy-L-lysyl-D-alanyl-D-alanine + di-trans,poly-cis-Undecaprenyl phosphate => Undecaprenyl-diphospho-N-acetylmuramoyl-L-alanyl-D-glutamyl-meso-2,6-diaminopimeloyl-D-alanyl-D-alanine. UDP-N-acetylmuramoyl-L-alanyl-D-glutamyl-6-carboxy-L-lysyl-D-alanyl-D-alanine + di-trans,poly-cis-Undecaprenyl phosphate <=> UMP + Undecaprenyl-diphospho-N-acetylmuramoyl-L-alanyl-D-glutamyl-meso-2,6-diaminopimeloyl-D-alanyl-D-alanine (R05630, EC 2.7.8.13). Catalysed by phospho-N-acetylmuramoyl-pentapeptide-transferase: Fisuc_0234.
Undecaprenyl-diphospho-N-acetylmuramoyl-L-alanyl-D-glutamyl-meso-2,6-diaminopimeloyl-D-alanyl-D-alanine => Undecaprenyl-diphospho-N-acetylmuramoyl-(N-acetylglucosamine)-L-alanyl-D-glutamyl-meso-2,6-diaminopimeloyl-D-alanyl-D-alanine. Undecaprenyl-diphospho-N-acetylmuramoyl-L-alanyl-D-glutamyl-meso-2,6-diaminopimeloyl-D-alanyl-D-alanine + UDP-N-acetyl-alpha-D-glucosamine <=> Undecaprenyl-diphospho-N-acetylmuramoyl-(N-acetylglucosamine)-L-alanyl-D-glutamyl-meso-2,6-diaminopimeloyl-D-alanyl-D-alanine + UDP (R05032, EC 2.4.1.227). Catalysed by UDP-N-acetylglucosamine--N-acetylmuramyl-(pentapeptide) pyrophosphoryl-undecaprenol N-acetylglucosamine transferase: Fisuc_0566.
UDP-N-acetyl-3-(1-carboxyvinyl)-D-glucosamine => UDP-N-acetylmuramate. UDP-N-acetylmuramate + NADP+ <=> UDP-N-acetyl-3-(1-carboxyvinyl)-D-glucosamine + NADPH + H+ (R03192, EC 1.3.1.98). Catalysed by UDP-N-acetylmuramate dehydrogenase: Fisuc_0293.
D-Alanine <=> D-Alanyl-D-alanine. ATP + 2 D-Alanine <=> ADP + Orthophosphate + D-Alanyl-D-alanine (R01150, EC 6.3.2.4). Catalysed by D-alanine-D-alanine ligase: Fisuc_0053.
trans,trans-Farnesyl diphosphate => di-trans,poly-cis-Undecaprenyl diphosphate. trans,trans-Farnesyl diphosphate + 8 Isopentenyl diphosphate <=> di-trans,poly-cis-Undecaprenyl diphosphate + 8 Diphosphate (R06447, EC 2.5.1.31). Catalysed by undecaprenyl diphosphate synthase: Fisuc_1851.
di-trans,poly-cis-Undecaprenyl diphosphate => di-trans,poly-cis-Undecaprenyl phosphate. di-trans,poly-cis-Undecaprenyl diphosphate + H2O <=> di-trans,poly-cis-Undecaprenyl phosphate + Orthophosphate (R05627, EC 3.6.1.27). Catalysed by undecaprenyl-diphosphatase: Fisuc_0260.

[Other genes on the map]
Fisuc_0062: penicillin-binding protein, 1A family [K05366; EC 2.4.99.28, 3.4.16.4]
Fisuc_1252: Peptidoglycan glycosyltransferase [K05366; EC 2.4.99.28, 3.4.16.4]
Fisuc_1903: penicillin-binding protein 2 [K05515; EC 3.4.16.4]
Fisuc_3072: penicillin-binding protein transpeptidase [K05364]
Fisuc_1622: D-alanyl-D-alanine carboxypeptidase/D-alanyl-D-alanine-endopeptidase [K07259; EC 3.4.16.4, 3.4.21.-]

[Compounds on the reference map, across all species]
Orthophosphate; UDP-N-acetyl-alpha-D-glucosamine; UMP; D-Alanine; UDP-N-acetylmuramoyl-L-alanyl-D-glutamate; D-Alanyl-D-alanine; UDP-N-acetylmuramate; UDP-N-acetylmuramoyl-L-alanine; di-trans,poly-cis-Undecaprenyl diphosphate; UDP-N-acetyl-3-(1-carboxyvinyl)-D-glucosamine; UDPMurNAc(oyl-L-Ala-D-gamma-Glu-L-Lys-D-Ala-D-Ala); MurAc(oyl-L-Ala-D-gamma-Glu-L-Lys-D-Ala-D-Ala)-diphospho-undecaprenol; UDP-N-acetylmuramoyl-L-alanyl-gamma-D-glutamyl-meso-2,6-diaminopimelate; UDP-N-acetylmuramoyl-L-alanyl-D-glutamyl-6-carboxy-L-lysyl-D-alanyl-D-alanine; UDP-N-acetylmuramoyl-L-alanyl-gamma-D-glutamyl-L-lysine; Undecaprenyl-diphospho-N-acetylmuramoyl-(N-acetylglucosamine)-L-alanyl-gamma-D-glutamyl-L-lysyl-D-alanyl-D-alanine; Undecaprenyl-diphospho-N-acetylmuramoyl-(N-acetylglucosamine)-L-alanyl-D-isoglutaminyl-L-lysyl-D-alanyl-D-alanine; Undecaprenyl-diphospho-N-acetylmuramoyl-(N-acetylglucosamine)-L-alanyl-D-isoglutaminyl-L-lysyl-(glycyl)5-D-alanyl-D-alanine; Crosslinked peptidoglycan; Undecaprenyl-diphospho-N-acetylmuramoyl-L-alanyl-D-glutamyl-meso-2,6-diaminopimeloyl-D-alanyl-D-alanine; Undecaprenyl-diphospho-N-acetylmuramoyl-(N-acetylglucosamine)-L-alanyl-D-glutamyl-meso-2,6-diaminopimeloyl-D-alanyl-D-alanine; Undecaprenyl-diphospho-N-acetylmuramoyl-(N-acetylglucosamine)-L-alanyl-D-isoglutaminyl-L-lysyl-(glycyl)-D-alanyl-D-alanine; Undecaprenyl-diphospho-N-acetylmuramoyl-(N-acetylglucosamine)-L-alanyl-D-isoglutaminyl-L-lysyl-(glycyl)3-D-alanyl-D-alanine; Undecaprenyl-diphospho-N-acetylmuramoyl-(N-acetylglucosamine)-L-alanyl-gamma-D-glutamyl-L-lysyl-(L-alanyl-L-alanyl)-D-alanyl-D-alanine; Undecaprenyl-diphospho-N-acetylmuramoyl-(N-acetylglucosamine)-L-alanyl-gamma-D-glutamyl-L-lysyl-(L-alanyl)-D-alanyl-D-alanine; di-trans,poly-cis-Undecaprenyl phosphate; di-trans,poly-cis-Undecaprenol

The pathway described above: Peptidoglycan biosynthesis - Fibrobacter succinogenes
KEGG pathway fsu00550
Class: Metabolism > Glycan biosynthesis and metabolism

Peptidoglycan is a macromolecule made of long aminosugar strands cross-linked by short peptides. It forms the cell wall in bacteria surrounding the cytoplasmic membrane. The glycan strands are typically comprised of repeating N-acetylglucosamine (GlcNAc) and N-acetylmuramic acid (MurNAc) disaccharides. Each MurNAc is linked to a peptide of three to five amino acid residues. Disaccharide subunits are first assembled on the cytoplasmic side of the bacterial membrane on a polyisoprenoid anchor (lipid I and II). Polymerization of disaccharide subunits by transglycosylases and cross-linking of glycan strands by transpeptidases occur on the other side of the membrane. Bacterial cell wall biosynthesis inhibitors form a major class of antibiotics.
